Fructose and mannose metabolism - Leuconostoc sp. C2
KEGG pathway lec00051
Organism: Leuconostoc sp. C2 (Prokaryotes > Bacteria > Bacilli > Leuconostoc)
The steps and any description are KEGG's general ones. This genome's genes are matched to them by orthology.
Class: Metabolism > Carbohydrate metabolism

## Reactions
  D-Fructose 6-phosphate <=> D-Mannose 6-phosphate. D-Mannose 6-phosphate <=> D-Fructose 6-phosphate (R00772, EC 5.3.1.8). Catalysed by mannose-6-phosphate isomerase: LGMK_04830.
  D-Fructose => D-Fructose 6-phosphate. ATP + D-Fructose <=> ADP + D-Fructose 6-phosphate (R00760, EC 2.7.1.4). Catalysed by fructokinase: LGMK_03080, LGMK_06655.
  D-Fructose 1,6-bisphosphate <=> D-Glyceraldehyde 3-phosphate. D-Fructose 1,6-bisphosphate <=> Glycerone phosphate + D-Glyceraldehyde 3-phosphate (R01068, EC 4.1.2.13). Catalysed by fructose-bisphosphate aldolase, class II: LGMK_09110.
  D-Glyceraldehyde 3-phosphate <=> Glycerone phosphate (R01015, EC 5.3.1.1). Catalysed by triosephosphate isomerase (TIM): LGMK_05360.
  D-Fructose 1-phosphate <=> Glycerone phosphate + D-Glyceraldehyde (R02568, EC 4.1.2.13). Catalysed by fructose-bisphosphate aldolase, class II: LGMK_09110.
  D-Fructose 1-phosphate => D-Fructose 1,6-bisphosphate. ATP + D-Fructose 1-phosphate <=> ADP + D-Fructose 1,6-bisphosphate (R13203, EC 2.7.1.56). Catalysed by 1-phosphofructokinase: LGMK_03625.
  D-Fructose => D-Fructose 1-phosphate. Protein N(pi)-phospho-L-histidine + D-Fructose <=> Protein histidine + D-Fructose 1-phosphate (R03232, EC 2.7.1.202). Catalysed by fructose PTS system EIIBC or EIIC component: LGMK_03620.
  D-Mannose => D-Mannose 6-phosphate. Protein N(pi)-phospho-L-histidine + D-Mannose <=> Protein histidine + D-Mannose 6-phosphate (R02630, EC 2.7.1.191). Catalysed by mannose PTS system EIIAB component: LGMK_04825; mannose PTS system EIIC component: LGMK_01880, LGMK_04820; mannose PTS system EIID component: LGMK_01885, LGMK_04815.
